EMBL GEMs Asaia bogorensis NBRC 16594: Murein Recycling
Organism: Asaia bogorensis NBRC 16594
10 reactions and 10 genes.
The model file names no subsystems; reactions are grouped by the subsystem or pathway that their identifiers have in BiGG, VMH, KEGG or MetaCyc, so a group may be only a fragment of its pathway.

- H2O + Two disacharide linked murein units, pentapeptide crosslinked tetrapeptide (A2pm->D-ala) (middle of chain) -> Two linked disacharide pentapeptide and tetrapeptide murein units (uncrosslinked, middle of chain) in the periplasm. Murein D,D-endopeptidase (murein5px4p) (periplasm), encoded by WP_062165249.1.
- H2O + Three disacharide linked murein units (tetrapeptide crosslinked tetrapeptide (A2pm->D-ala) & tetrapeptide corsslinked tetrapeptide (A2pm->D-ala)) (middle of chain) -> Three disacharide linked murein units (tetrapeptide crosslinked tetrapeptide (A2pm->D-ala), one uncrosslinked tetrapaptide) (middle of chain) in the periplasm. Murein D,D-endopeptidase (murein4px4px4p) (periplasm), encoded by WP_062165249.1.
- Three disacharide linked murein units (tetrapeptide crosslinked tetrapeptide (A2pm->D-ala), one uncrosslinked tetrapaptide) (middle of chain) -> N-Acetyl-D-glucosamine(anhydrous)N-Acetylmuramyl-tetrapeptide + Two disacharide linked murein units, tetrapeptide corsslinked tetrapeptide (A2pm->D-ala) (middle of chain) in the periplasm. Murein lytic transglycosylase (murein4px4p4p) (periplasm), encoded by Asbog_RS01070 or Asbog_RS14700 or mltA or Asbog_RS06560 or Asbog_RS11085.
- N-Acetyl-D-glucosamine(anhydrous)N-Acetylmuramyl-tetrapeptide + H2O -> L-alanine-D-glutamate-meso-2,6-diaminoheptanedioate-D-alanine + N-Acetyl-D-glucosamine(anhydrous)N-Acetylmuramic acid in the periplasm. N-Acetyl-D-glucosamine(anhydrous)N-Acetylmuramyl-tetrapeptide amidase (periplasm), encoded by Asbog_RS04120.
- H2O + Two disacharide linked murein units, tetrapeptide corsslinked tetrapeptide (A2pm->D-ala) (middle of chain) -> Two linked disacharide tetrapeptide murein units (uncrosslinked, middle of chain) in the periplasm. Murein D,D-endopeptidase (murein4px4p) (periplasm), encoded by WP_062165249.1.
- Two linked disacharide tetrapeptide murein units (uncrosslinked, middle of chain) -> 2 N-Acetyl-D-glucosamine(anhydrous)N-Acetylmuramyl-tetrapeptide in the periplasm. Murein lytic transglycosylase (murein4p4p) (periplasm), encoded by Asbog_RS01070 or Asbog_RS14700 or mltA or Asbog_RS06560 or Asbog_RS11085.
- H2O + Two disacharide linked murein units, pentapeptide corsslinked tripeptide (A2pm->A2pm) (middle of chain) -> Two linked disacharide pentapeptide and tripeptide murein units (uncrosslinked, middle of chain) in the periplasm. Murein L,D-endopeptidase (murein5px3p) (periplasm), encoded by Asbog_RS03870 or sppA or Asbog_RS13900.
- Two linked disacharide tetrapeptide and tripeptide murein units (uncrosslinked, middle of chain) -> N-Acetyl-D-glucosamine(anhydrous)N-Acetylmuramyl-tripeptide + N-Acetyl-D-glucosamine(anhydrous)N-Acetylmuramyl-tetrapeptide in the periplasm. Murein lytic transglycosylase (murein4p3p) (periplasm), encoded by Asbog_RS01070 or Asbog_RS14700 or mltA or Asbog_RS06560 or Asbog_RS11085.
- N-Acetyl-D-glucosamine(anhydrous)N-Acetylmuramyl-tripeptide + H2O -> L-alanine-D-glutamate-meso-2,6-diaminoheptanedioate + N-Acetyl-D-glucosamine(anhydrous)N-Acetylmuramic acid in the periplasm. N-Acetyl-D-glucosamine(anhydrous)N-Acetylmuramyl-tripeptide amidase (periplasm), encoded by Asbog_RS04120.
- Two linked disacharide tripeptide murein units (uncrosslinked, middle of chain) -> 2 N-Acetyl-D-glucosamine(anhydrous)N-Acetylmuramyl-tripeptide in the periplasm. Murein lytic transglycosylase (murein3p3p) (periplasm), encoded by Asbog_RS01070 or Asbog_RS14700 or mltA or Asbog_RS06560 or Asbog_RS11085.

Genes: Asbog_RS04120, WP_062165249.1, Asbog_RS03870, sppA, Asbog_RS13900, Asbog_RS01070, Asbog_RS14700, mltA, Asbog_RS06560, Asbog_RS11085